Polyunsaturated fatty acid biosynthesis in Melanocharis versteri

Class: Lipid metabolism. Proteins placed by automatic annotation (unreviewed entries).

Other members. Genes: Fads1_0 (MELVER_R04563, A0A7K7ZU55), Fads2 (MELVER_R14287, A0A7K7ZW06), Fads1_1 (MELVER_R04564, A0A7K7ZXA4)
